L-arginine biosynthesis in Marinobacter salsuginis

Class: Amino-acid biosynthesis. Proteins placed by automatic annotation (unreviewed entries).

Sub-pathway: N(2)-acetyl-L-ornithine from L-glutamate
Step 1 of 4: amino-acid N-acetyltransferase (EC 2.3.1.1). Genes: argA (MS5N3_14940, A0A5M3PMB4)
  L-glutamate + acetyl-CoA = N-acetyl-L-glutamate + CoA + H(+) [RHEA:24292]
Step 1 of 4: amino-acid N-acetyltransferase (EC 2.3.1.1); glutamate N-acetyltransferase (EC 2.3.1.35). Genes: argJ (MS5N3_27970, A0A5M3PRD8)
  L-glutamate + acetyl-CoA = N-acetyl-L-glutamate + CoA + H(+) [RHEA:24292]
  N(2)-acetyl-L-ornithine + L-glutamate = N-acetyl-L-glutamate + L-ornithine [RHEA:15349]
Step 2 of 4: acetylglutamate kinase (EC 2.7.2.8). Genes: argB (MS5N3_14970, A0A5M3PMS4)
  N-acetyl-L-glutamate + ATP = N-acetyl-L-glutamyl 5-phosphate + ADP [RHEA:14629]
Step 3 of 4: N-acetyl-gamma-glutamyl-phosphate reductase (EC 1.2.1.38). Genes: argC (MS5N3_36510, A0A5M3PTG0)
  N-acetyl-L-glutamate 5-semialdehyde + phosphate + NADP(+) = N-acetyl-L-glutamyl 5-phosphate + NADPH + H(+) [RHEA:21588]
Step 4 of 4: acetylornithine transaminase (EC 2.6.1.11). Genes: aruC (MS5N3_12310, A0A5M3PLJ5)
  N(2)-acetyl-L-ornithine + 2-oxoglutarate = N-acetyl-L-glutamate 5-semialdehyde + L-glutamate [RHEA:18049]

Sub-pathway: carbamoyl phosphate from bicarbonate
Step 1 of 1: carbamoyl-phosphate synthase (glutamine-hydrolyzing) (EC 6.3.5.5). Genes: carA (MS5N3_12660, A0A5M3PLR1)
  hydrogencarbonate + L-glutamine + 2 ATP + H2O = carbamoyl phosphate + L-glutamate + 2 ADP + phosphate + 2 H(+) [RHEA:18633]
  L-glutamine + H2O = L-glutamate + NH4(+) [RHEA:15889]
Step 1 of 1: carbamoyl-phosphate synthase (glutamine-hydrolyzing) (EC 6.3.5.5); carbamoyl-phosphate synthase (ammonia) (EC 6.3.4.16). Genes: carB (MS5N3_12650, A0A5M3PLL2)
  hydrogencarbonate + L-glutamine + 2 ATP + H2O = carbamoyl phosphate + L-glutamate + 2 ADP + phosphate + 2 H(+) [RHEA:18633]
  hydrogencarbonate + NH4(+) + 2 ATP = carbamoyl phosphate + 2 ADP + phosphate + 2 H(+) [RHEA:18029]

Sub-pathway: L-arginine from L-ornithine and carbamoyl phosphate
Step 2 of 3: argininosuccinate synthase (EC 6.3.4.5). Genes: argG (MS5N3_05860, A0A5M3PJW1)
  L-citrulline + L-aspartate + ATP = 2-(N(omega)-L-arginino)succinate + AMP + diphosphate + H(+) [RHEA:10932]
Step 3 of 3: argininosuccinate lyase (EC 4.3.2.1). Genes: argH (MS5N3_35450, A0A5M3PTA3)
  2-(N(omega)-L-arginino)succinate = fumarate + L-arginine [RHEA:24020]
